A KEGG organism pathway
Organism: Devosia algicola (Prokaryotes > Bacteria > Alphaproteobacteria > Devosia)
Derived from the reference map by orthology, which does not show that the pathway is active here.

## Reactions
  3-Dehydrosphinganine => Sphinganine. Sphinganine + NADP+ <=> 3-Dehydrosphinganine + NADPH + H+ (R02978, EC 1.1.1.102). Catalysed by 3-dehydrosphinganine reductase: PSQ19_19190.
  Digalactosylceramide => Galactosylceramide. Digalactosylceramide + H2O <=> Galactosylceramide + D-Galactose (R04019, EC 3.2.1.22). Catalysed by alpha-galactosidase: PSQ19_09380; alpha-galactosidase: PSQ19_02350, PSQ19_02385.
  Sulfatide => Galactosylceramide. Sulfatide + H2O <=> Galactosylceramide + Sulfate (R04856, EC 3.1.6.1). Catalysed by arylsulfatase: PSQ19_16290.
  Gangliotriaosylceramide-II3 sulfate => Lactosylceramide sulfate. Gangliotriaosylceramide-II3 sulfate + H2O <=> Lactosylceramide sulfate + N-Acetyl-D-galactosamine (R12963, EC 3.2.1.52). Catalysed by hexosaminidase: PSQ19_03585.
  Globoside => alpha-D-Galactosyl-(1->4)-beta-D-galactosyl-(1->4)-beta-D-glucosyl-(1<->1)-ceramide. alpha-D-Galactosyl-(1->4)-beta-D-galactosyl-(1->4)-beta-D-glucosyl-(1<->1)-ceramide + N-Acetyl-D-galactosamine <=> Globoside + H2O (R04184, EC 3.2.1.52). Catalysed by hexosaminidase: PSQ19_03585.
  alpha-D-Galactosyl-(1->4)-beta-D-galactosyl-(1->4)-beta-D-glucosyl-(1<->1)-ceramide => Lactosylceramide. alpha-D-Galactosyl-(1->4)-beta-D-galactosyl-(1->4)-beta-D-glucosyl-(1<->1)-ceramide + H2O <=> D-Galactose + Lactosylceramide (R03618, EC 3.2.1.22). Catalysed by alpha-galactosidase: PSQ19_09380; alpha-galactosidase: PSQ19_02350, PSQ19_02385.
  N-Acetyl-D-galactosaminyl-(N-acetylneuraminyl)-D-galactosyl-D-glucosylceramide => GM3. N-Acetyl-D-galactosaminyl-(N-acetylneuraminyl)-D-galactosyl-D-glucosylceramide + H2O <=> GM3 + N-Acetyl-D-galactosamine (R04586, EC 3.2.1.52). Catalysed by hexosaminidase: PSQ19_03585.
  GA2 => Lactosylceramide. GA2 + H2O <=> Lactosylceramide + N-Acetyl-D-galactosamine (R03492, EC 3.2.1.52). Catalysed by hexosaminidase: PSQ19_03585.

The pathway described above: Sphingolipid metabolism - Devosia algicola
KEGG pathway dag00600
Class: Metabolism > Lipid metabolism
